Organism: Marchantia polymorpha
Source: MapMan bin assignment (MapMan store resource 538)

Genes assigned to this bin (1):
- mapoly0011s0101

MapMan bin: Cytoskeleton organisation > microtubular network > microtubule dynamics > microtubule (MT) plus-end-tracking > MT plus-end-tracking protein (SPR1)
Identifier: 20.1.5.1.3
Parent bin: Cytoskeleton organisation > microtubular network > microtubule dynamics > microtubule (MT) plus-end-tracking
